A KEGG organism pathway
Organism: Nocardiopsis eucommiae (Prokaryotes > Bacteria > Actinomycetota > Nocardiopsis)
Genes are placed on KEGG's reference pathway by orthology. The organism may not use every step.

[Genes]
uvrA (KGD82_09520): excinuclease ABC subunit UvrA [K03701]
ligA (KGD82_22665): NAD-dependent DNA ligase LigA [K01972; EC 6.5.1.2]

This pathway is Nucleotide excision repair - Nocardiopsis eucommiae.
KEGG pathway nec03420
Class: Genetic Information Processing > Replication and repair
